A KEGG organism pathway
Organism: Bubalus bubalis (water buffalo) (Eukaryotes > Animals > Mammals > Artiodactyla)
Genes are placed on KEGG's reference pathway by orthology. The organism may not use every step.

Interactions and regulation (reference wiring, genes placed by orthology):
- Key: -> activation, -| inhibition, => induced expression, =| repressed expression, --- binding, -+- dissociation, ..> indirect effect, -/- lost interaction, ... state change.
- LAMA1/LAMA2 --- DAG1
- DAG1 --- DAG1
- DAG1 --- DMD (missing interaction)
- DAG1 --- the complex of SGCD + SGCG/SGCZ + SGCB + SGCA/SGCE
- DMD --- ACTG1/ACTB (missing interaction)
- 102389065 [MHC2] group (102389065 [MHC2], 102389605 [MHC2], 102389936 [MHC2], 102390270 [MHC2], 102392808 [MHC2], 102393133 [MHC2], 102394631 [MHC2], 102407601 [MHC2], 102408905 [MHC2], 102409438 [MHC2], 102409778 [MHC2], 112578753 [MHC2]) -> 102388997 [TRAV]
- CD55 -> FYN; ABL1/ABL2 (indirect effect)
- FYN -> CAV1 (phosphorylation)
- ABL1/ABL2 -> RAC1/RAC2
- SSPN --- the complex of SGCD + SGCG/SGCZ + SGCB + SGCA/SGCE
- CAV3 --- NOS1
- NOS1 --- the complex of SNTA1/SNTB1/SNTB2 + DTNA + DMD
- CD40LG -> CD40
- 102390435 [MHC1] group (102390435 [MHC1], 102392615 [MHC1], 102393680 [MHC1], 102394332 [MHC1], 102394968 [MHC1], 102398125 [MHC1], 102402481 [MHC1], 102406719 [MHC1], 102410916 [MHC1], 102412126 [MHC1], 102412769 [MHC1], 102413969 [MHC1]) -> 102388997 [TRAV]
- CD80/CD86 -> CD28
- ICAM1 -> ITGAL/ITGB2
- CASP8 -> BID
- BID -> 102391189 [CYC]/112581627 [CYC] (indirect effect)
- 102391189 [CYC]/112581627 [CYC] -> CASP9
- CASP9 -> CASP3

Genes:
- 102388997: T cell receptor alpha chain V region [K10784]
- 102389065: DLA class II histocompatibility antigen, DR-1 beta chain isoform X2 [K06752]
- 102389605: SLA class II histocompatibility antigen, DQ haplotype D alpha chain [K06752]
- 102389936: rano class II histocompatibility antigen, A beta chain isoform X1 [K06752]
- CD55 (102390054): complement decay-accelerating factor isoform X20 [K04006]
- 102390270: HLA class II histocompatibility antigen, DO beta chain isoform X1 [K06752]
- 102390435: BOLA class I histocompatibility antigen, alpha chain BL3-6 isoform X1 [K06751]
- 102391189: cytochrome c [K08738]
- CAV1 (102392479): caveolin-1 isoform X1 [K06278]
- RAC1 (102392559): ras-related C3 botulinum toxin substrate 1 isoform X1 [K04392]
- 102392615: H-2 class I histocompatibility antigen, Q10 alpha chain isoform X1 [K06751]
- 102392808: HLA class II histocompatibility antigen, DM beta chain [K06752]
- SGCA (102393085): alpha-sarcoglycan [K12565]
- 102393133: HLA class II histocompatibility antigen, DM alpha chain [K06752]
- RAC2 (102393591): ras-related C3 botulinum toxin substrate 2 isoform X1 [K07860]
- 102393680: BOLA class I histocompatibility antigen, alpha chain BL3-7 [K06751]
- ACTG1 (102393959): actin, cytoplasmic 2 [K05692]
- 102394332: BOLA class I histocompatibility antigen, alpha chain BL3-6 [K06751]
- 102394631: HLA class II histocompatibility antigen, DO alpha chain isoform X1 [K06752]
- 102394968: BOLA class I histocompatibility antigen, alpha chain BL3-7 isoform X1 [K06751]
- SGCD (102395222): delta-sarcoglycan isoform X3 [K12563]
- SGCB (102395294): beta-sarcoglycan [K12566]
- CD40 (102395805): tumor necrosis factor receptor superfamily member 5 isoform X2 [K03160]
- SNTB1 (102397286): beta-1-syntrophin [K24064]
- CXADR (102397844): coxsackievirus and adenovirus receptor isoform X4 [K06788]
- 102398125: BOLA class I histocompatibility antigen, alpha chain BL3-7 isoform X2 [K06751]
- LAMA1 (102398304): laminin subunit alpha-1 [K05637]
- CD40LG (102398646): CD40 ligand [K03161]
- BID (102399521): BH3-interacting domain death agonist isoform X1 [K04726]
- ITGB2 (102400120): integrin beta-2 isoform X1 [K06464]
- NOS1 (102400136): nitric oxide synthase, brain [K13240; EC 1.14.13.39]
- SGCZ (102400415): zeta-sarcoglycan [K27062]
- CD28 (102400522): T-cell-specific surface glycoprotein CD28 isoform X1 [K06470]
- SSPN (102400727): sarcospan [K22194]
- EIF4G3 (102400781): eukaryotic translation initiation factor 4 gamma 3 isoform X7 [K03260]
- MYH6 (102401416): myosin-6 [K17751]
- ABL2 (102401772): tyrosine-protein kinase ABL2 isoform X1 [K08887; EC 2.7.10.2]
- ABL1 (102401862): tyrosine-protein kinase ABL1 isoform X1 [K06619; EC 2.7.10.2]
- 102402481: BOLA class I histocompatibility antigen, alpha chain BL3-7 isoform X1 [K06751]
- PRF1 (102402753): perforin-1 [K07818]
- CAV3 (102402971): caveolin-3 [K12959]
- DAG1 (102404079): dystroglycan [K06265]
- SGCG (102404253): gamma-sarcoglycan isoform X1 [K12564]
- CD80 (102404837): T-lymphocyte activation antigen CD80 isoform X3 [K05412]
- CD86 (102406557): T-lymphocyte activation antigen CD86 isoform X2 [K05413]
- 102406719: LOW QUALITY PROTEIN: BOLA class I histocompatibility antigen, alpha chain BL3-7-like [K06751]
- DMD (102407547): dystrophin isoform X2 [K10366]
- 102407601: mamu class II histocompatibility antigen, DR alpha chain-like [K06752]
- 102408905: DLA class II histocompatibility antigen, DR-1 beta chain [K06752]
- 102409438: SLA class II histocompatibility antigen, DQ haplotype D alpha chain [K06752]
- EIF4G2 (102409672): eukaryotic translation initiation factor 4 gamma 2 [K03260]
- 102409778: boLa class II histocompatibility antigen, DQB*0101 beta chain isoform X2 [K06752]
- SNTB2 (102409780): beta-2-syntrophin [K24064]
- DTNA (102410500): dystrobrevin alpha isoform X1 [K26998]
- 102410916: BOLA class I histocompatibility antigen, alpha chain BL3-7 isoform X3 [K06751]
- CCND1 (102411133): G1/S-specific cyclin-D1 [K04503]
- CASP9 (102412012): caspase-9 [K04399; EC 3.4.22.62]
- 102412126: BOLA class I histocompatibility antigen, alpha chain BL3-7-like [K06751]
- ITGAL (102412430): integrin alpha-L isoform X1 [K05718]
- ICAM1 (102412516): intercellular adhesion molecule 1 isoform X1 [K06490]
- 102412769: BOLA class I histocompatibility antigen, alpha chain BL3-7 isoform X3 [K06751]
- CASP8 (102412929): caspase-8 [K04398; EC 3.4.22.61]
- MYH7 (102413515): myosin-7 [K17751]
- LAMA2 (102413540): laminin subunit alpha-2 isoform X2 [K05637]
- ACTB (102413719): actin, cytoplasmic 1 isoform X1 [K05692]
- 102413969: LOW QUALITY PROTEIN: BOLA class I histocompatibility antigen, alpha chain BL3-7 [K06751]
- EIF4G1 (102414895): eukaryotic translation initiation factor 4 gamma 1 isoform X5 [K03260]
- SGCE (102415649): epsilon-sarcoglycan isoform X2 [K27061]
- CASP3 (102415768): caspase-3 [K02187; EC 3.4.22.56]
- FYN (102416287): tyrosine-protein kinase Fyn isoform X3 [K05703; EC 2.7.10.2]
- 112578753: H-2 class II histocompatibility antigen, E-S beta chain [K06752]
- 112581627: cytochrome c [K08738]
- 112582609: immunoglobulin heavy chain [K06856]
- 112582664: immunoglobulin heavy chain [K06856]
- SNTA1 (123464887): alpha-1-syntrophin isoform X1 [K24063]

Name of this pathway: Viral myocarditis - Bubalus bubalis (water buffalo)
KEGG pathway bbub05416
Class: Human Diseases > Cardiovascular disease

Myocarditis is a cardiac disease associated with inflammation and injury of the myocardium. It results from various etiologies, both noninfectious and infectious, but coxsackievirus B3 (CVB3) is still considered the dominant etiological agent. Myocarditis may be caused by direct cytopathic effects of virus, a pathologic immune response to persistent virus, or autoimmunity triggered by the viral infection. The virus enters the myocyte through internalization of the coxsackie-adenoviral receptor (CAR) and its coreceptor, decay-accelerating factor (DAF). Viral proteases cleave various proteins in the host cell. One example is viral protease 2A, which cleaves eukaryote initiation factor 4G (eIF4G) and the dystrophin protein, resulting in a complete shutdown of cap-dependent RNA translation and cytoskeletal destruction in infected cardiomyocytes, respectively. CVB3 also cleaves the member of the Bcl-2 family Bid, leading to apoptosis. CVB3 infection also induces the cleavage of cyclin D protein through a proteasome-dependent pathway, leading to the host cell-growth arrest. Viral infection and necrosis of myocytes may lead to the release of intracellular antigens, resulting in activation of self-reactive T cells. CVB infection is a significant cause of dilated cardiomyopathy (DCM) as well as myocarditis. Epidemiologically, myocarditis underlies a significant portion of patients with DCM.

Diseases:
- Viral myocarditis (H00295)

Related pathways:
- Proteasome; Cell cycle; Apoptosis; Cardiac muscle contraction; ECM-receptor interaction; Antigen processing and presentation; T cell receptor signaling pathway; Dilated cardiomyopathy
